Flavobacterium_sp_S1_bc01_testmultiplegenomes (TheMEMOLab/SalmonMicrobialGenomeAtlas_SMGA): CoA synthesis
Organism: Flavobacterium sp. S1
12 reactions and 8 genes.

1. 3-methyl-2-oxobutanoate hydroxymethyltransferase, EC 2.1.2.11
   3-methyl-2-oxobutanoate + H2O + 5,10-Methylenetetrahydrofolate => 2-Dehydropantoate + 5,6,7,8-Tetrahydrofolate  (cytosol)
   Genes: Flavobacterium_sp._S1_bc01__testmultiplegenomes.RAST.CDS.2978

2. 2 dehydropantoate 2 reductase
   2-Dehydropantoate + H+ + NADPH <=> NADP+ + (R)-Pantoate  (cytosol)
   Genes: Flavobacterium_sp._S1_bc01__testmultiplegenomes.RAST.CDS.3346

3. pantothenate synthase, EC 6.3.2.1
   beta-alanine + ATP + (R)-Pantoate => AMP + H+ + (R)-Pantothenate + Diphosphate  (cytosol)
   Genes: Flavobacterium_sp._S1_bc01__testmultiplegenomes.RAST.CDS.1301

4. Pantothenate Kinase, EC 2.7.1.33
   ATP + (R)-Pantothenate => D-4-Phosphopantothenate + ADP + H+  (cytosol)
   Genes: Flavobacterium_sp._S1_bc01__testmultiplegenomes.RAST.CDS.1078

5. Phosphopantothenate-Cysteine Ligase, EC 6.3.2, 6.3.2.5
   D-4-Phosphopantothenate + ATP + L-cysteine => N-((R)-4-Phosphopantothenoyl)-L-cysteine + AMP + H+ + Diphosphate  (cytosol)
   Genes: Flavobacterium_sp._S1_bc01__testmultiplegenomes.RAST.CDS.2763

6. Phosphopantothenoylcysteine Decarboxylase, EC 4.1.1.36
   N-((R)-4-Phosphopantothenoyl)-L-cysteine + H+ => CO2 + Pantetheine 4-phosphate  (cytosol)
   Genes: Flavobacterium_sp._S1_bc01__testmultiplegenomes.RAST.CDS.2763

7. Phosphopantetheine Adenylyltransferase (Ec 2.7.7.3)
   ATP + H+ + Pantetheine 4-phosphate => Dephospho-CoA + Diphosphate  (cytosol)
   Genes: Flavobacterium_sp._S1_bc01__testmultiplegenomes.RAST.CDS.29

8. Dephospho Coenzyme A Kinase, EC 2.7.1.24
   ATP + Dephospho-CoA => ADP + CoA + H+  (cytosol)
   Genes: Flavobacterium_sp._S1_bc01__testmultiplegenomes.RAST.CDS.2770

9. ATP:Pantothenate 4-Phosphotransferase
   ATP + pantetheine <=> ADP + H+ + Pantetheine 4-phosphate  (cytosol)
   Genes: Flavobacterium_sp._S1_bc01__testmultiplegenomes.RAST.CDS.1078

10. (R)-4-Phosphopantothenate:L-Cysteine Ligase Ec:6.3.2.5
   D-4-Phosphopantothenate + CTP + L-cysteine => N-((R)-4-Phosphopantothenoyl)-L-cysteine + CMP + H+ + Diphosphate  (cytosol)
   Genes: Flavobacterium_sp._S1_bc01__testmultiplegenomes.RAST.CDS.2763

11. acyl-carrier protein synthase, EC 2.7.8.7
   apoprotein + CoA => acyl carrier protein + H+ + adenosine 3,5-bismonophosphate(4-)  (cytosol)

12. [acyl-carrier-protein] phosphodiesterase, EC 3.1.4.14
   acyl carrier protein + H2O => apoprotein + H+ + Pantetheine 4-phosphate  (cytosol)
   Genes: Flavobacterium_sp._S1_bc01__testmultiplegenomes.RAST.CDS.3251

Genes: Flavobacterium_sp._S1_bc01__testmultiplegenomes.RAST.CDS.3251, Flavobacterium_sp._S1_bc01__testmultiplegenomes.RAST.CDS.2770, Flavobacterium_sp._S1_bc01__testmultiplegenomes.RAST.CDS.3346, Flavobacterium_sp._S1_bc01__testmultiplegenomes.RAST.CDS.2978, Flavobacterium_sp._S1_bc01__testmultiplegenomes.RAST.CDS.1301, Flavobacterium_sp._S1_bc01__testmultiplegenomes.RAST.CDS.1078, Flavobacterium_sp._S1_bc01__testmultiplegenomes.RAST.CDS.2763, Flavobacterium_sp._S1_bc01__testmultiplegenomes.RAST.CDS.29